Bacterial secretion system - Campylobacter avium
KEGG pathway cavi03070
Organism: Campylobacter avium (Prokaryotes > Bacteria > Campylobacterota > Campylobacter)
Projected from a reference pathway through KEGG orthologs, so not all of it need apply to this organism.
Class: Environmental Information Processing > Membrane transport

Genes
* cmeD (CAV_1231): multidrug efflux system CmeDEF, outer membrane component CmeD [K12340]
* ctsD (CAV_1621): transformation system, type II secretion system secretin protein CtsD [K02453]
* ctsF (CAV_1259): transformation system, type II secretion system membrane protein CtsF [K02455]
* secD (CAV_0776): protein-export membrane protein SecD [K03072]
* secF (CAV_0777): protein-export membrane protein SecF [K03074]
* secE (CAV_1123): preprotein translocase SecYEG, SecE subunit [K03073]
* secG (CAV_1458): preprotein translocase SecYEG, SecG subunit [K03075]
* secY (CAV_1618): preprotein translocase SecYEG, SecY subunit [K03076]
* yajC (CAV_0775): preprotein translocase subunit YajC [K03210]
* oxaA (CAV_0902): membrane protein insertase, YidC/Oxa1 family [K03217]
* secA (CAV_1182): preprotein translocase, SecA subunit [K03070; EC 7.4.2.8]
* ftsY (CAV_0666): cell division protein FtsY [K03110]
* ffh (CAV_0523): signal recognition particle protein [K03106; EC 3.6.5.4]
* CAV_0344: twin arginine translocation system, TatA/E family protein [K03116]
* CAV_0719: twin arginine translocation system, TatB family protein [K03117]
* tatC (CAV_0718): twin arginine translocation system, TatC protein [K03118]
* CAV_1108: type IV secretion system protein VirB6 [K03201]
* CAV_0819: type VI secretion system, secreted protein Hcp [K11903]
* CAV_0830: type VI secretion system, DotU protein [K11892]
* CAV_0823: type VI secretion system, ClpV1 family ATPase [K11907]
